Organism: Coffea canephora
Source: MapMan bin assignment (PLAZA 5.0)

Genes assigned to this bin (6):
Cc01_g16990, Cc05_g13090, Cc06_g03500, Cc07_g04550, Cc07_g07900, Cc11_g16310

MapMan bin: Protein modification > phosphorylation > TKL protein kinase superfamily > protein kinase (LRR-I)
Identifier: 18.4.1.1
Parent bin: Protein modification > phosphorylation > TKL protein kinase superfamily
